DTTP biosynthesis in Shimia isoporae

Class: Pyrimidine metabolism. Proteins placed by automatic annotation (unreviewed entries).

Member: thymidylate synthase (EC 2.1.1.45). Genes: thyA (BXY66_1013, A0A4R1NV79)
  dUMP + (6R)-5,10-methylene-5,6,7,8-tetrahydrofolate = 7,8-dihydrofolate + dTMP [RHEA:12104]
